L-serine biosynthesis I

Organism: Zea mays Ky21
Source: MaizeGDB_E2P2_Ky21 E2P2 pathway table (computationally predicted pathway/genome database)

Identifier: SERSYN-PWY
Pathway class: L-serine Biosynthesis
Linked pathways: 3-phospho-D-glycerate -> glycolysis I (from glucose 6-phosphate); L-serine -> L-tryptophan biosynthesis -> glycine biosynthesis I -> L-cysteine biosynthesis I; 3-phospho-D-glycerate -> Glycolysis
Evidence in the reference record: experimental

Summary (from the reference record of this pathway):
Serine biosynthesis in plants proceeds by two pathways, the so called phosphorylated pathway and the glycolate pathway. In the phosphorylated pathway (depicted here), serine is derived from 3-phosphoglycerate, an intermediate of glycolysis. This pathway also operates in bacteria, yeast, and animals. In the glycolate pathway, which is part of photorespiration (photorespiration), serine is derived from glycolate via glycine. The glycolate pathway dominates in the photosynthetic tissues. Most of the serine produced in this pathway continues with the photorespiration pathway and is returned to Calvin cycle via hydroxypyruvate and glycerate. The phosphorylated pathway is thought to contribute to serine biosynthesis in the dark and in non-photosynthetic tissues. Genes of the phosphorylated pathway are upregulated by high salinity, flood and cold. It indicates that the phosphorylated pathway is also important in supplying serine under environmental stresses.

Reactions in order:
1. 3-phospho-D-glycerate + NAD+ <=> H+ + 3-phosphooxypyruvate + NADH (EC 1.1.1.95; PGLYCDEHYDROG-RXN)
   enzyme: phosphoglycerate dehydrogenase, encoded by Zm00031ab042520, Zm00031ab070790, Zm00031ab101240, Zm00031ab404890, Zm00031ab450240
2. L-glutamate + 3-phosphooxypyruvate <=> O-phospho-L-serine + 2-oxoglutarate (EC 2.6.1.52; PSERTRANSAM-RXN)
   enzyme: phosphoserine transaminase, encoded by Zm00031ab004830
3. O-phospho-L-serine + H2O => L-serine + phosphate (EC 3.1.3.3; RXN0-5114; location: periplasm (sensu Gram-negative Bacteria), cytosol)
   enzyme: phosphoserine phosphatase, encoded by Zm00031ab038840, Zm00031ab039820, Zm00031ab172500, Zm00031ab204140, Zm00031ab368990, Zm00031ab394010, Zm00031ab432930

Genes (13): Zm00031ab042520, Zm00031ab070790, Zm00031ab101240, Zm00031ab404890, Zm00031ab450240, Zm00031ab004830, Zm00031ab038840, Zm00031ab039820, Zm00031ab172500, Zm00031ab204140, Zm00031ab368990, Zm00031ab394010, Zm00031ab432930
